MapMan bin: Protein modification > phosphorylation > TKL protein kinase superfamily > LRR-X protein kinase families > protein kinase (LRR-Xc)
Species: Allium sativum
Database: MapMan bin assignment (PLAZA 5.0)
Identifier: 18.4.1.10.3
Parent bin: Protein modification > phosphorylation > TKL protein kinase superfamily > LRR-X protein kinase families

Genes assigned to this bin (1):
- Asa2G04637
